Organism: Rattus norvegicus (translated from human by orthology)

Regulation collected from pathway and interaction resources:
1. A6HR90 inhibits [this gene product] [HINT, HPRD, Lit-BM-17, SIGNOR, SPIKE; PMID 10801815, 11297508, 9927675, 18252717, 16713569]
2. A0A8I6A6S0 activates (majority of sources) or inhibits [this gene product] [PhosphoSite, REACH, SIGNOR, iPTMnet; PMID 21447557, 25241353]
3. A6J730 inhibits [this gene product] [BioGRID, HPRD, SIGNOR; PMID 22215809, 15542826]
4. A6JIQ4 activates [this gene product] [Cui2007, HINT, HPRD, Wang; PMID 11003651, 11158291]
5. Rhoa (Transforming protein RhoA) activates [this gene product] [KEGG, REACH, Sparser; PMID 12878473, 22758628]
6. Ep300 activates [this gene product] [HPRD, Wang; PMID 11481322]
7. Mapk1 activates [this gene product] [Sparser, Wang, iPTMnet, phosphoELM; PMID 11585926]
8. Mapk3 (Mitogen-activated protein kinase 3) activates [this gene product] [HPRD, PhosphoPoint, Wang, iPTMnet; PMID 11585926]
9. Prkaca acts on [this gene product] [PhosphoSite, iPTMnet, phosphoELM; PMID 26946174]
10. Signalling regulators without a cited paper, each inhibits [this gene product]: A6HI02, Chrd [Wang]; Slc39a3, Sqstm1 [KEGG]
11. Signalling regulators without a cited paper, each activates [this gene product]: A6HQI1, A6I1F0, A6KKY0, Bmp10, Bmp4, Bmpr1a, Bmpr2, Map3k7, Smad1, Smad4, Smad5, Smad6, Smad9, Tgfb1 [Wang]; Cgn [KEGG]
12. Signalling regulators without a cited paper, each acts on [this gene product]: Prkg1 [PhosphoSite]
13. A6HDD5 induces transcription of [this gene product] [ARACNe-GTEx, GEREDB, SIGNOR, TRRUST, DoRothEA confidence A; PMID 15653675, 16137232, 19479054]
14. A6ILF7 represses transcription of [this gene product] [GEREDB, ReMap, SIGNOR, TRRUST, DoRothEA confidence A; PMID 15983365, 16391521, 22795133]
15. A0A0G2JSI8 regulates transcription of [this gene product] [HTRIdb; PMID 20610535]
16. A6JUS1 represses transcription of [this gene product] [TRRUST, DoRothEA confidence D; PMID 16199874]
17. A6K6G8 induces transcription of [this gene product] [ExTRI, NTNU.Curated; PMID 15542856]
18. Atrx represses transcription of [this gene product] [SIGNOR; PMID 22021382]
19. B0BMU5 represses transcription of [this gene product] [ReMap, SIGNOR, DoRothEA confidence D; PMID 22795133]
20. Erg induces transcription of [this gene product] [ExTRI, NTNU.Curated; PMID 22056786]
21. Ets1 induces transcription of [this gene product] [ExTRI, NTNU.Curated, PAZAR, DoRothEA confidence D; PMID 22056786]
22. Hand2 (Heart- and neural crest derivatives-expressed protein 2) induces transcription of [this gene product] [TRRUST, DoRothEA confidence D; PMID 11994297]
23. Hydin induces transcription of [this gene product] [SIGNOR; PMID 32376282]
24. Myc (Myc proto-oncogene protein) induces transcription of [this gene product] [ExTRI, TRRUST, DoRothEA confidence D; PMID 23239811]
25. Phosphorylation at Ser105 by A0A8I6A6S0 [PhosphoSite, SIGNOR; PMID 21447557]; Mapk1 [KEA, PhosphoSite, Sparser; PMID 11585926]; Mapk3 [PhosphoSite]; Mapk1 [PhosphoSite]
26. Phosphorylation at Ser160 by A0A8I6A6S0 [PhosphoSite, REACH, SIGNOR; PMID 25241353]
27. Phosphorylation at Ser261 by Mapk3 [PhosphoSite]; Prkaca [PhosphoSite]; Prkaca [PhosphoSite, phosphoELM]; Prkg1 [PhosphoSite]
28. Binding partners, no direction known: A6HDD5 [Cui2007, HINT, HPRD, Wang; PMID 10075728, 10948187, 15542826, 9312027]; A6JPK2 [KEGG]; A6JPK3 [KEGG]; Atf2 [Cui2007, Wang]; D3ZGG0 [KEGG]; Ddx25 [KEGG]; Il1a [KEGG]; Nfatc1 [Cui2007, Wang]; Sp1 [BioGRID, HINT; PMID 21184844, 14988427]; Traf3ip2 [KEGG]

Target: Gata4
Identifier: P46152
Protein name: Transcription factor GATA-4